AMP biosynthesis via de novo pathway in Bordetella genomosp. 12

Class: Purine metabolism. Proteins placed by automatic annotation (unreviewed entries).

Sub-pathway: AMP from IMP
Step 1 of 2: adenylosuccinate synthase (EC 6.3.4.4). Genes: purA (CAL22_05845, A0A261VKJ4)
  IMP + L-aspartate + GTP = N(6)-(1,2-dicarboxyethyl)-AMP + GDP + phosphate + 2 H(+) [RHEA:15753]
Step 2 of 2: adenylosuccinate lyase (EC 4.3.2.2). Genes: CAL22_07995 (A0A261VJV0)
  N(6)-(1,2-dicarboxyethyl)-AMP = fumarate + AMP [RHEA:16853]
  (2S)-2-[5-amino-1-(5-phospho-beta-D-ribosyl)imidazole-4-carboxamido]succinate = 5-amino-1-(5-phospho-beta-D-ribosyl)imidazole-4-carboxamide + fumarate [RHEA:23920]
